Pyrimidine degradation in Propioniciclava coleopterorum HDW11

Genome GCF_011393335.1 (Actinomycetota); 6 of 7 orthologous groups present.

- SsuD, Pyrimidine monooxygenase RutA (COG2141; EC 1.14.99.46): G7070_RS04535 (WP_166232300.1, 342 aa), G7070_RS09135 (WP_166233478.1, 340 aa), G7070_RS15500 (WP_166234487.1, 327 aa), G7070_RS17225 (WP_166234763.1, 340 aa)
- PncA, Ureidoacrylate amidohydrolase (COG1335; EC 3.5.1.110): G7070_RS02210 (WP_166231632.1, 187 aa), G7070_RS18925 (WP_246227108.1, 282 aa)
- RidA, Enamine deaminase RidA (COG0251; EC 3.5.99.10): G7070_RS05450 (WP_166232601.1, 157 aa), G7070_RS05570 (WP_166232636.1, 126 aa), G7070_RS17190 (WP_166234756.1, 132 aa)
- YdfG, 3-hydroxy acid dehydrogenase (COG4221; 1.1.1.298;EC 1.1.1.381): G7070_RS04810 (WP_166232394.1, 249 aa)
- RutF, NADH-flavin reductase (COG1853; EC 1.5.1.42): G7070_RS03015 (WP_166231873.1, 178 aa)
- UraA, Xanthine/uracil permease (COG2233): G7070_RS04270 (WP_166232221.1, 476 aa)
Not found in this genome: NfnB (COG0778)
